Protein homeostasis > proteolysis > serine-type peptidase activities > chloroplast Clp-type protease complex > proteolytic core component ClpP1/3-6
Carpinus fangiana, MapMan bin assignment (PLAZA 5.0)

Identifier: 19.4.2.9.1
Parent bin: Protein homeostasis > proteolysis > serine-type peptidase activities > chloroplast Clp-type protease complex

Genes assigned to this bin (5):
- Cfa007861
- Cfa005020
- Cfa005784
- Cfa016081
- Cfa012592
